One subsystem of EMBL GEMs Alcanivorax borkumensis SK2, a genome-scale metabolic model of Alcanivorax borkumensis SK2: 11 reactions and 17 genes.
The model file names no subsystems; reactions are grouped by the subsystem or pathway that their identifiers have in BiGG, VMH, KEGG or MetaCyc, so a group may be only a fragment of its pathway.

reaction | equation | compartment | EC | gene rule | PMID
Alcohol dehydrogenase (ethanol, NADP) | Ethanol + NADP+ ⇌ Acetaldehyde + H+ + NADPH | cytosol | 1.1.1.1, 1.1.1.184, 1.1.1.2 | WP_011589688.1 | -
Enolase | D-Glycerate 2-phosphate ⇌ H2O + Phosphoenolpyruvate | cytosol | 4.2.1.11 | WP_011588447.1 | -
Pyruvate kinase | ADP + H+ + Phosphoenolpyruvate → ATP + Pyruvate | cytosol | 2.7.1.40 | WP_011589892.1 or WP_035458431.1 | -
Pyruvate dehydrogenase | CoA + NAD+ + Pyruvate → Acetyl-CoA + CO2 + NADH | cytosol | 2.3.1.12 | WP_011587907.1 and WP_011587908.1 and WP_011588775.1 | -
Phosphoenolpyruvate synthase | ATP + H2O + Pyruvate → AMP + 2 H+ + Phosphoenolpyruvate + Phosphate | cytosol | 2.7.9.2 | WP_011588604.1 or WP_011588708.1 | -
Fructose-bisphosphate aldolase | D-Fructose 1,6-bisphosphate ⇌ Dihydroxyacetone phosphate + Glyceraldehyde 3-phosphate | cytosol | 4.1.2.13 | WP_011589883.1 | -
Triose-phosphate isomerase | Dihydroxyacetone phosphate ⇌ Glyceraldehyde 3-phosphate | cytosol | 5.3.1.1 | WP_011587621.1 | -
Glyceraldehyde-3-phosphate dehydrogenase | Glyceraldehyde 3-phosphate + NAD+ + Phosphate ⇌ 3-Phospho-D-glyceroyl phosphate + H+ + NADH | cytosol | 1.2.1.59 | WP_011588315.1 or WP_011589057.1 | -
Phosphoglycerate kinase | 3-Phospho-D-glycerate + ATP ⇌ 3-Phospho-D-glyceroyl phosphate + ADP | cytosol | 2.7.2.3 | WP_011589884.1 | -
Glucose-6-phosphate isomerase | D-Glucose 6-phosphate ⇌ D-Fructose 6-phosphate | cytosol | 5.3.1.9 | WP_011588220.1 | -
Phosphoglycerate mutase | D-Glycerate 2-phosphate ⇌ 3-Phospho-D-glycerate | cytosol | 5.4.2.12 | WP_011589050.1 or WP_081424059.1 | -

Genes: WP_011589688.1, WP_011588447.1, WP_011589883.1, WP_011588315.1, WP_011589057.1, WP_011587907.1, WP_011587908.1, WP_011588775.1, WP_011588220.1, WP_011589884.1, WP_011589050.1, WP_081424059.1, WP_011588604.1, WP_011588708.1, WP_011589892.1, WP_035458431.1, WP_011587621.1

Subsystem: Glycolysis / Gluconeogenesis